Archaeal ribosomal proteins in Kyrpidia tusciae DSM 2912

Genome GCF_000092905.1 (Bacilli); 2 of 33 orthologous groups present.

- Rpl7Ae, Ribosomal protein L7Ae (RNA K-turn-binding protein) (COG1358): BTUS_RS00770 (WP_013074218.1, 86 aa), BTUS_RS07660 (WP_245543377.1, 151 aa)
- RPL14A, Ribosomal protein L14E/L6E/L27E (COG2163): BTUS_RS00915 (WP_013074247.1, 110 aa)
Not found in this genome: RPP1A (COG2058), RPL13 (COG4352), RPL15A (COG1632), RPL18A (COG1727), RPL19A (COG2147), RPL20A (COG2157), RPL21A (COG2139), RPL24A (COG2075), RPL30E (COG1911), RPL31A (COG2097), Rpl32e (COG1717), RPL34A (COG2174), Rpl35A (COG2451), RPL43A (COG1997), RPL37A (COG2126), RPL39 (COG2167), RPL40A (COG1552), RPL42A (COG1631), RPS3A (COG1890), RPS4A (COG1471), RPS6A (COG2125), RPS8A (COG2007), RPS17A (COG1383), RPS19A (COG2238), RPS24A (COG2004), RPS25 (COG4901), RPS26B (COG4830), RPS27ae (COG1998), RPS27A (COG2051), RPS28A (COG2053), RPS30 (COG4919)
